methylerythritol phosphate pathway II

Organism: Ostreococcus lucimarinus
Source: OlucimarinusCyc enzyme list, placed on PMN pathways by enzyme name (computationally predicted pathway/genome database)

Reactions in order:
1. H+ + pyruvate + D-glyceraldehyde 3-phosphate => 1-deoxy-D-xylulose 5-phosphate + CO2 (EC 2.2.1.7; DXS-RXN)
   enzyme: 1-deoxy-D-xylulose-5-phosphate synthase, encoded by GENEWISE_EXT.C_CHR_20406
2. 1-deoxy-D-xylulose 5-phosphate + NADPH + H+ => 2-C-methyl-D-erythritol 4-phosphate + NADP+ (EC 1.1.1.267; DXPREDISOM-RXN)
   enzyme: 1-deoxy-D-xylulose 5-phosphate reductoisomerase, encoded by EUGENE.0400010331
3. H+ + 2-C-methyl-D-erythritol 4-phosphate + CTP => 4-(cytidine 5'-diphospho)-2-C-methyl-D-erythritol + diphosphate (EC 2.7.7.60; 2.7.7.60-RXN)
   enzyme: 2-C-methyl-D-erythritol 4-phosphate cytidylyltransferase, encoded by FGENESH1_PG.C_CHR_70267
4. 4-(cytidine 5'-diphospho)-2-C-methyl-D-erythritol + ATP => H+ + 2-phospho-4-(cytidine 5'-diphospho)-2-C-methyl-D-erythritol + ADP (EC 2.7.1.148; 2.7.1.148-RXN)
   enzyme: 4-(cytidine 5'-diphospho)-2-C-methyl-D-erythritol kinase, encoded by GWEUK.15.132.1
5. 2-phospho-4-(cytidine 5'-diphospho)-2-C-methyl-D-erythritol => 2-C-methyl-D-erythritol-2,4-cyclodiphosphate + CMP (EC 4.6.1.12; RXN0-302)
   enzyme: 2-C-methyl-D-erythritol 2,4-cyclodiphosphate synthase, encoded by E_GWEUK.11.367.1
6. 2-C-methyl-D-erythritol-2,4-cyclodiphosphate + 2 reduced ferredoxin [iron-sulfur] cluster + H+ => (E)-4-hydroxy-3-methylbut-2-en-1-yl diphosphate + 2 oxidized ferredoxin [iron-sulfur] cluster + H2O (EC 1.17.7.1; RXN0-882)
   enzyme: 4-hydroxy-3-methylbut-2-en-1-yl diphosphate synthase, encoded by FGENESH1_PM.C_CHR_9000019
7. (E)-4-hydroxy-3-methylbut-2-en-1-yl diphosphate + 2 reduced ferredoxin [iron-sulfur] cluster + 2 H+ => 3-methylbut-3-en-1-yl diphosphate + 2 oxidized ferredoxin [iron-sulfur] cluster + H2O (EC 1.17.7.4; ISPH2-RXN)
   enzyme: isopentenyl-diphosphate:NAD(P)+ oxidoreductase, encoded by EUGENE.0800010105
8. 3-methylbut-3-en-1-yl diphosphate <=> prenyl diphosphate (EC 5.3.3.2; IPPISOM-RXN)
   enzyme: isopentenyl-diphosphate Delta-isomerase, encoded by FGENESH1_PM.C_CHR_20000056, EUGENE.1200010250
9. (E)-4-hydroxy-3-methylbut-2-en-1-yl diphosphate + 2 reduced ferredoxin [iron-sulfur] cluster + 2 H+ => prenyl diphosphate + 2 oxidized ferredoxin [iron-sulfur] cluster + H2O (EC 1.17.7.4; RXN0-884)
   enzyme: dimethylallyl-diphosphate:NAD(P)+ oxidoreductase, encoded by EUGENE.0800010105
   follows step 6

Genes (9): GENEWISE_EXT.C_CHR_20406, EUGENE.0400010331, FGENESH1_PG.C_CHR_70267, GWEUK.15.132.1, E_GWEUK.11.367.1, FGENESH1_PM.C_CHR_9000019, EUGENE.0800010105, FGENESH1_PM.C_CHR_20000056, EUGENE.1200010250

Identifier: PWY-7560
Synonyms: nonmevalonate isopentenyl diphosphate biosynthesis; methylerythritol phosphate degradation; MEP degradation; deoxyxylulose phosphate pathway; DOXP pathway; Rohmer pathway; isopentenyl diphosphate biosynthesis -- mevalonate-independent; nonmevalonate isoprenoid pathway; MEP pathway
Pathway class: Methylerythritol Phosphate Pathways
Linked pathways: pyruvate -> Glycolysis; D-glyceraldehyde 3-phosphate -> Glycolysis; 3-methylbut-3-en-1-yl diphosphate -> geranyl diphosphate biosynthesis -> Polyprenyl Biosynthesis
Evidence in the reference record: computational

Summary (from the reference record of this pathway):
General Background The biosynthesis of isopentenyl diphosphate (IPP) can occur via two distinct routes: the mevalonate pathway I (MVA pathway) and the methylerythritol phosphate pathway I (MEP pathway, this pathway) [PMID 11078528]. In the former, IPP is synthesized from the condensation of three acetyl-CoA molecules; in the MEP pathway IPP is synthesized via the condensation of pyruvate and D-glyceraldehyde 3-phosphate. For many years, the MVA pathway was considered to be the sole source of IPP in all living organisms. However, several inconsistencies led to the discovery of the MEP pathway in bacteria and plants. In plants the MVA pathway is located in the cytosol whilst the MEP pathway is found in plastids. The MEP pathway is present in most eubacteria, unicellular green algae, the chloroplasts of phototrophic organisms and some unicellular eukaryotes related to photosynthetic phyla, such as the Plasmodium parasites [PMID 15473867]. About This Pathway Isopentenyl diphosphate (IPP) and its isomer dimethylallyl diphosphate (DMAPP) are the fundamental units in isoprenoid biosynthesis. Both are produced from D-glyceraldehyde 3-phosphate and pyruvate via this pathway. D-glyceraldehyde-3-phosphate and pyruvate are initially combined to yield 1-deoxy-D-xylulose 5-phosphate (DOXP). DOXP is then rearranged and reduced to generate the pathway's namesake compound, 2-C-methyl-D-erythritol 4-phosphate (MEP). Interestingly, two rather different enzymes, that share no sequence homology, are able to catalyze this reaction - the DXR enzymes, and the DRL (DXR-like) enzymes [PMID 20660776]. In the third reaction MEP is converted into 4-(cytidine 5'-diphospho)-2-C-methyl-D-erythritol, which is subsequently phosphorylated at the 2 position hydroxy group, yielding 2-phospho-4-(cytidine 5'-diphospho)-2-C-methyl-D-erythritol. This product is then converted into 2-C-methyl-D-erythritol-2,4-cyclodiphosphate. Subsequently, it is reduced to generate 1-hydroxy-2-methyl-2-(E)-butenyl 4-diphosphate [PMID 12198182]. This diphosphate compound is converted by a single enzyme into a 5-6:1 ratio of IPP and DMAPP in the final step. In Escherichia coli this ratio is subsequently adjusted to 3:7 by isopentenyl diphosphate isomerase. IPP and DMAPP serve as the basic building blocks of polyisoprenoid biosynthesis. The difference between this pathway variant and the bacterial variant described in methylerythritol phosphate pathway I is the conversion of 1-hydroxy-2-methyl-2-(E)-butenyl 4-diphosphate to 2-C-methyl-D-erythritol-2,4-cyclodiphosphate. In this variant, that enzyme utilizes ferredoxin as the electron donor (EC 1.17.7.1, (E)-4-hydroxy-3-methylbut-2-enyl-diphosphate synthase (ferredoxin)), while in the other variant the enzyme utilizes flavodoxin (EC-1.17.7.b). This pathway, which is not present in humans, is involved in production of phosphate-containing antigens recognized by γ-δ T lymphocytes [PMID 11675382].
